L-serine biosynthesis II

Organism: Oryza barthii
Source: ObarthiiCyc enzyme list, placed on PMN pathways by enzyme name (computationally predicted pathway/genome database)
The source copy stores no step order; order and directions below are inferred from shared metabolites.

Reaction steps:
1. H2O + 3-phospho-D-glycerate => D-glycerate + phosphate (EC 3.1.3.38; 3-PHOSPHOGLYCERATE-PHOSPHATASE-RXN; location: periplasm (sensu Gram-negative Bacteria))
   no enzyme is linked to this step in the database
2. D-glycerate + NAD(P)+ <=> hydroxypyruvate + NAD(P)H + H+ (EC 1.1.1.81; HYDROXYPYRUVATE-REDUCTASE-RXN)
   enzyme: hydroxypyruvate reductase, encoded by OBART04G00240, OBART04G00320, OBART04G00330, OBART01G30400, OBART02G00160
3. glycine + hydroxypyruvate <=> glyoxylate + L-serine (EC 2.6.1.45; SERINE-GLYOXYLATE-AMINOTRANSFERASE-RXN)
   enzyme: serine-glyoxylate aminotransferase, encoded by OBART08G19560
4. L-alanine + hydroxypyruvate <=> pyruvate + L-serine (EC 2.6.1.51; SERINE--PYRUVATE-AMINOTRANSFERASE-RXN)
   no enzyme is linked to this step in the database
   follows step 2

Genes (6): OBART04G00240, OBART04G00320, OBART04G00330, OBART01G30400, OBART02G00160, OBART08G19560

Identifier: PWY-8011
Synonyms: glycerate–serine pathway
Pathway class: L-serine Biosynthesis
Linked pathways: 3-phospho-D-glycerate -> glycolysis IV (plant cytosol)
Expected taxonomic range: Viridiplantae
Expected taxonomic range: Viridiplantae
References: PMID 29593770, 10970181, 9177031, 21205613, 23098902, 13385257, 4315933

Summary (from the reference record of this pathway):
General Background L-serine biosynthesis is a major metabolic pathway in many organisms. Its end product, L-serine, is not only used in protein synthesis, but also as a precursor for the biosynthesis of glycine, cysteine, tryptophan, and phospholipids. In addition, it directly or indirectly serves as a source of one-carbon units for the biosynthesis of various compounds. Three different L-serine biosynthetic pathways operate in plants. The best studied pathway occurs in relation to photorespiration, where serine is formed from two molecules of glycine. Another pathway, which operates in plastids and forms 3-phosphooxypyruvate as an intermediate, is described in L-serine biosynthesis I. The third pathway, described here, is initiated in the cytosol and involves a (R)-glycerate intermediate. Sbout This Pathway The glycerate–serine pathway is initiated in the cytosol by the enzyme EC 3.1.3.38, 3-phosphoglycerate phosphatase (PGA phosphatase). This enzyme, which has been described in 1971 [PMID 10970181], has not been studied since and the gene encoding it is not known yet. The enzyme has a broad specificity, but 3-phospho-D-glycerate is its preferred substrate. It is confined to the cytosol and is active at low pH (optimum pH 5.9). Its activity was found high in a C4 plant (sorghum), where serine formation via the photorespiratory pathway is very limited due to a low or absent photorespiration. So far PGA phosphatase has only been reported from plants. The second step of the pathway is catalyzed by isoforms of glycerate dehydrogenase/hydroxypyruvate reductases (HPRs). Three isoforms of hydroxypyruvate reductase have been described in plants - a peroxisomal form (HPR1) [PMID 9177031], a cytosolic form (HPR2) [PMID 3548703, 3281657, 16667010, 2039466, 18952776], and a plastidal form (HPR3) [PMID 16666441, 21205613]. While the cytosolic isoform is the most relevant to this cytosolic pathway, it is not impossible that the pathway occurs under certain conditions also in the peroxisome or plastid [PMID 29593770]. Enzymes catalyzing the last step of the pathway, aminotransferases that form L-serine from hydroxypyruvate, exist in the peroxisome, cytosol and plastid [PMID 21205613]. The reaction can proceed with either L-alanine (EC 2.6.1.51, serine—pyruvate transaminase) or glycine (EC 2.6.1.45, serine—glyoxylate transaminase) as the amino group donor. The Arabidopsis enzyme AGT1, which is classified as EC 2.6.1.14, asparagine—oxo-acid transaminase, can transaminate hydroxypyruvate using L-alanine, L-asparagine, glycine and other amino acids [PMID 23098902]. While the first enzyme of the pathway has so far been described only from plants, the later steps of the pathway, resulting in the production of L-serine from (R)-glycerate, have been described from animals [PMID 13385257] and bacteria [PMID 4315933].
